Methane metabolism - Roseomonas mucosa
KEGG pathway rmuc00680
Organism: Roseomonas mucosa (Prokaryotes > Bacteria > Alphaproteobacteria > Roseomonas)
Genes are placed on KEGG's reference pathway by orthology. The organism may not use every step.
Only part of this genome's gene assignments is listed here.
Class: Metabolism > Energy metabolism

Serine biosynthesis, glycerate-3P => serine (module M00020, complete in this genome)
(1) 3-Phospho-D-glycerate => 3-Phosphonooxypyruvate. 3-Phospho-D-glycerate + NAD+ <=> 3-Phosphonooxypyruvate + NADH + H+ (R01513, EC 1.1.1.95). Catalysed by D-3-phosphoglycerate dehydrogenase / 2-oxoglutarate reductase: FOB66_02005, FOB66_02275, FOB66_04020, serA (FOB66_14460), FOB66_20585.
(2) 3-Phosphonooxypyruvate => O-Phospho-L-serine. O-Phospho-L-serine + 2-Oxoglutarate <=> 3-Phosphonooxypyruvate + L-Glutamate (R04173, EC 2.6.1.52). Catalysed by phosphoserine aminotransferase: FOB66_12545.
(3) O-Phospho-L-serine => L-Serine. O-Phospho-L-serine + H2O <=> L-Serine + Orthophosphate (R00582, EC 3.1.3.3). Catalysed by phosphoserine phosphatase: serB (FOB66_07195).

Formaldehyde assimilation, serine pathway (module M00346, partly present)
(1) Glycine => L-Serine. 5,10-Methylenetetrahydrofolate + Glycine + H2O <=> Tetrahydrofolate + L-Serine (R00945, EC 2.1.2.1). Catalysed by glycine hydroxymethyltransferase: FOB66_10395.
(2) L-Serine => Hydroxypyruvate. Reaction R00588.
(3) Hydroxypyruvate => D-Glycerate. Reaction R01388.
(4) D-Glycerate => 2-Phospho-D-glycerate. D-Glycerate + ATP <=> 2-Phospho-D-glycerate + ADP (R08572, EC 2.7.1.165). Catalysed by glycerate 2-kinase: FOB66_08205.
(5) 2-Phospho-D-glycerate <=> Phosphoenolpyruvate. 2-Phospho-D-glycerate <=> Phosphoenolpyruvate + H2O (R00658, EC 4.2.1.11). Catalysed by enolase 1/2/3: FOB66_10190.
(6) Phosphoenolpyruvate => Oxaloacetate. Orthophosphate + Oxaloacetate <=> H2O + Phosphoenolpyruvate + CO2 (R00345, EC 4.1.1.31). Catalysed by phosphoenolpyruvate carboxylase: FOB66_19115.
(7) Oxaloacetate => (S)-Malate. (S)-Malate + NAD+ <=> Oxaloacetate + NADH + H+ (R00342, EC 1.1.1.37). Catalysed by malate dehydrogenase: mdh (FOB66_04470).
(8) (S)-Malate => L-Malyl-CoA. Reaction R01256.
(9) L-Malyl-CoA => Glyoxylate. Reaction R00473.
(10) Glyoxylate => Glycine. Reaction R00588.

Formaldehyde assimilation, ribulose monophosphate pathway (module M00345, partly present)
(1) D-Ribulose 5-phosphate + Formaldehyde => D-arabino-Hex-3-ulose 6-phosphate. Reaction R05338.
(2) D-arabino-Hex-3-ulose 6-phosphate => D-Fructose 6-phosphate. Reaction R05339.
(3) D-Fructose 6-phosphate => D-Fructose 1,6-bisphosphate. ATP + D-Fructose 6-phosphate <=> ADP + D-Fructose 1,6-bisphosphate (R00756, EC 2.7.1.11). Catalysed by 6-phosphofructokinase 2: FOB66_12840.
(4) D-Fructose 1,6-bisphosphate <=> D-Glyceraldehyde 3-phosphate. D-Fructose 1,6-bisphosphate <=> Glycerone phosphate + D-Glyceraldehyde 3-phosphate (R01068, EC 4.1.2.13). Catalysed by fructose-bisphosphate aldolase, class II: fbaA (FOB66_22235); fructose-bisphosphate aldolase, class I: FOB66_12695.

Further reactions
Acetate <=> Acetyl phosphate. ATP + Acetate <=> ADP + Acetyl phosphate (R00315, EC 2.7.2.1). Catalysed by acetate kinase: FOB66_20650.
Acetyl phosphate <=> Acetyl-CoA. Acetyl-CoA + Orthophosphate <=> CoA + Acetyl phosphate (R00230, EC 2.3.1.8). Catalysed by phosphate acetyltransferase: FOB66_20655.
Acetate <=> Acetyl-CoA. ATP + Acetate + CoA <=> AMP + Diphosphate + Acetyl-CoA (R00235, EC 6.2.1.1). Catalysed by acetyl-CoA synthetase: acs (FOB66_19635).
(2R)-O-Phospho-3-sulfolactate => (2R)-3-Sulfolactate. (2R)-O-Phospho-3-sulfolactate + H2O <=> (2R)-3-Sulfolactate + Orthophosphate (R05789, EC 3.1.3.71). Catalysed by 2-phosphosulfolactate phosphatase: FOB66_09545.
(2R)-3-Sulfolactate => 3-Sulfopyruvate. (2R)-3-Sulfolactate + NAD+ <=> 3-Sulfopyruvate + NADH + H+ (R07136, EC 1.1.1.37). Catalysed by malate dehydrogenase: mdh.
D-Fructose 1,6-bisphosphate => D-Fructose 6-phosphate. D-Fructose 1,6-bisphosphate + H2O <=> D-Fructose 6-phosphate + Orthophosphate (R00762, EC 3.1.3.11). Catalysed by fructose-1,6-bisphosphatase II / sedoheptulose-1,7-bisphosphatase: glpX (FOB66_09010).
L-Serine => 5,10-Methylenetetrahydromethanopterin. L-Serine + 5,6,7,8-Tetrahydromethanopterin <=> 5,10-Methylenetetrahydromethanopterin + Glycine + H2O (R09099, EC 2.1.2.1). Catalysed by glycine hydroxymethyltransferase: FOB66_10395.
2-Phospho-D-glycerate <=> 3-Phospho-D-glycerate (R01518, EC 5.4.2.11, 5.4.2.12). Catalysed by 2,3-bisphosphoglycerate-independent phosphoglycerate mutase: FOB66_17485; 2,3-bisphosphoglycerate-dependent phosphoglycerate mutase: FOB66_15775.
Formate => CO2. Formate + NAD+ <=> H+ + CO2 + NADH (R00519, EC 1.17.1.9). Catalysed by formate dehydrogenase major subunit: fdnG (FOB66_01885); formate dehydrogenase iron-sulfur subunit: fdxH (FOB66_01890); formate dehydrogenase subunit gamma: FOB66_01895.
S-(Hydroxymethyl)glutathione => S-Formylglutathione. S-(Hydroxymethyl)glutathione + NAD+ <=> S-Formylglutathione + NADH + H+ (R06983, EC 1.1.1.284). Catalysed by S-(hydroxymethyl)glutathione dehydrogenase / alcohol dehydrogenase: FOB66_08410.
S-Formylglutathione => Formate. S-Formylglutathione + H2O <=> Formate + Glutathione (R00527, EC 3.1.2.12). Catalysed by S-formylglutathione hydrolase: fghA (FOB66_08405).

Modules complete in this genome
Serine biosynthesis, glycerate-3P => serine (M00020)
